EMBL GEMs Clostridium josui JCM 17888: Transport, extracellular
Organism: Clostridium josui JCM 17888
26 reactions and 11 genes.
The model file names no subsystems; reactions are grouped by the subsystem or pathway that their identifiers have in BiGG, VMH, KEGG or MetaCyc, so a group may be only a fragment of its pathway.

1. Acetoacetate transport via proton symport
   Acetoacetate [extracellular space] + H+ [extracellular space] ⇌ Acetoacetate [cytosol] + H+ [cytosol]

2. Acetaldehyde reversible transport
   Acetaldehyde [extracellular space] ⇌ Acetaldehyde [cytosol]
   Genes: none (spontaneous)

3. Alanine-Sodium symporter
   L-Alanine [extracellular space] + Sodium [extracellular space] → L-Alanine [cytosol] + Sodium [cytosol]
   Genes: WP_024834195.1

4. Benzoate transport (diffusion)
   Benzoate [extracellular space] ⇌ Benzoate [cytosol]
   Genes: none (spontaneous)

5. Lysine/Cadaverine antiporter
   1,5-Diaminopentane [cytosol] + H+ [extracellular space] + L-Lysine [extracellular space] → H+ [cytosol] + L-Lysine [cytosol] + 1,5-Diaminopentane [extracellular space]

6. Choline transport via proton symport
   Choline [extracellular space] + H+ [extracellular space] ⇌ Choline [cytosol] + H+ [cytosol]

7. CO2 transporter via diffusion
   CO2 [extracellular space] ⇌ CO2 [cytosol]
   Genes: none (spontaneous)

8. CO transporter via diffusion
   Carbon monoxide [cytosol] ⇌ Carbon monoxide [extracellular space]

9. D lactate transport via proton symport
   H+ [extracellular space] + D-Lactate [extracellular space] ⇌ H+ [cytosol] + D-Lactate [cytosol]
   Genes: WP_024834311.1

10. Glycolate transport via proton symport, reversible
   Glycolate [extracellular space] + H+ [extracellular space] ⇌ Glycolate [cytosol] + H+ [cytosol]
   Genes: WP_024834311.1

11. Glycerol transport via channel
   Glycerol [cytosol] ⇌ Glycerol [extracellular space]
   Genes: WP_051461064.1

12. Guanine reversible transport via proton symport
   Guanine [extracellular space] + H+ [extracellular space] → Guanine [cytosol] + H+ [cytosol]
   Genes: WP_024832887.1

13. H2O transport via diffusion
   H2O [extracellular space] ⇌ H2O [cytosol]
   Genes: none (spontaneous)

14. H2St
   Hydrogen sulfide [extracellular space] ⇌ Hydrogen sulfide [cytosol]
   Genes: none (spontaneous)

15. Hypoxanthine reversible transport via proton symport
   H+ [extracellular space] + Hypoxanthine [extracellular space] → H+ [cytosol] + Hypoxanthine [cytosol]
   Genes: WP_024832887.1

16. L lactate reversible transport via proton symport
   H+ [extracellular space] + L-Lactate [extracellular space] ⇌ H+ [cytosol] + L-Lactate [cytosol]
   Genes: WP_024834311.1

17. Sodium proton antiporter  HNA is 11
   Sodium [cytosol] + H+ [extracellular space] → H+ [cytosol] + Sodium [extracellular space]
   Genes: WP_024832415.1 or WP_024833190.1

18. Ammonia reversible transport
   Ammonium [extracellular space] ⇌ Ammonium [cytosol]
   Genes: WP_024831810.1 or WP_024832736.1 (can also be spontaneous)

19. O2 transport  diffusion
   O2 [extracellular space] ⇌ O2 [cytosol]
   Genes: none (spontaneous)

20. Phosphate reversible transport via symport
   H+ [extracellular space] + Phosphate [extracellular space] ⇌ H+ [cytosol] + Phosphate [cytosol]
   Genes: WP_024831446.1

21. L proline reversible transport via proton symport
   H+ [extracellular space] + L-Proline [extracellular space] ⇌ H+ [cytosol] + L-Proline [cytosol]
   Genes: WP_024832918.1

22. Na+/Proline-L symporter
   Sodium [extracellular space] + L-Proline [extracellular space] → Sodium [cytosol] + L-Proline [cytosol]
   Genes: WP_024832918.1

23. Pyridoxine transport via diffusion
   Pyridoxine [extracellular space] ⇌ Pyridoxine [cytosol]

24. Spermidine transport out via proton antiport
   Spermidine [cytosol] + H+ [extracellular space] → H+ [cytosol] + Spermidine [extracellular space]

25. Uridine transport in via proton symport
   H+ [extracellular space] + Uridine [extracellular space] → H+ [cytosol] + Uridine [cytosol]
   Genes: WP_024831531.1

26. Xanthosine transport in via proton symport
   H+ [extracellular space] + Xanthosine [extracellular space] ⇌ H+ [cytosol] + Xanthosine [cytosol]
   Genes: WP_024831531.1

Genes: WP_024834195.1, WP_024834311.1, WP_051461064.1, WP_024832887.1, WP_024832415.1, WP_024833190.1, WP_024831810.1, WP_024832736.1, WP_024831446.1, WP_024832918.1, WP_024831531.1